Reactions with no subsystem in Mycoplasma salivarium ATCC 23064
Subsystem of EMBL GEMs Mycoplasma salivarium ATCC 23064, a genome-scale metabolic model of Mycoplasma salivarium ATCC 23064. It holds 6 reactions and 1 gene.

1. Hydroxymethylglutaryl CoA synthase (ir), EC 2.3.3.10
   Acetoacetyl-CoA + Acetyl-CoA + H2O => CoA + H+ + Hydroxymethylglutaryl CoA  (cytosol)

2. Hydroxymethylglutaryl CoA reductase (ir), EC 1.1.1.34
   2 H+ + 2 NADPH + Hydroxymethylglutaryl CoA => CoA + 2 NADP+ + R Mevalonate  (cytosol)

3. NADH oxidase, EC 1.6.3.3
   H+ + NADH + O2 => Hydrogen peroxide + NAD+  (cytosol)

4. Phosphoglycerate mutase, EC 5.4.2.12
   3-Phospho-D-glycerate <=> D-Glycerate 2-phosphate  (cytosol)
   Genes: WP_024544092.1

5. Sulfite reductase (ferredoxin dependent)
   8 H+ + Sulfite + 3 Ferredoxin (reduced form 4:2) => 3 H2O + Hydrogen sulfide + 3 Ferredoxin (oxidized form 4:2)  (cytosol)

6. Biomass reaction
   0.000215957 10-Formyltetrahydrofolate + 0.497466 L-Alanine + 0.000215957 S-Adenosyl-L-methionine + 0.286451 L-Arginine + 0.233442 L-Asparagine + 0.233442 L-Aspartate + 52.4155 ATP + 0.00504062 Calcium + 0.00504062 Chloride + 0.000557809 CoA + 9.68419e-05 Co2+ + 0.129292 CTP + 0.000686609 Cu2+ + 0.0886878 L-Cysteine + 0.0253397 DATP + 0.0261638 DCTP + 0.0261638 DGTP + 0.0253397 DTTP + 0.000215957 FAD + 0.00650293 Fe2+ + 0.00756142 Fe3+ + 0.254849 L-Glutamine + 0.254849 L-Glutamate + 0.59329 Glycine + 0.208303 GTP + 47.0666 H2O + 0.0917461 L-Histidine + 0.281354 L-Isoleucine + 0.189029 Potassium + 0.436303 L-Leucine + 0.332324 L-Lysine + 0.148832 L-Methionine + 0.00840103 Magnesium + 0.000215957 5,10-Methylenetetrahydrofolate + 0.000669178 Mn2+ + 9.68419e-05 Menaquinol 8 + 0.00177318 NAD+ + 0.000432883 NADP+ + 0.179414 L-Phenylalanine + 0.214074 L-Proline + 0.000215957 Pyridoxal 5'-phosphate + 0.000215957 Riboflavin + 0.208977 L-Serine + 0.004201 Sulfate + 0.000215957 5,6,7,8-Tetrahydrofolate + 0.000215957 Thiamine diphosphate + 0.245675 L-Threonine + 0.0550478 L-Tryptophan + 0.133541 L-Tyrosine + 0.0968419 Undecaprenyl-diphospho-N-acetylmuramoyl-(N-acetylglucosamine)-L-ala-D-glu-meso-2,6-diaminopimeloyl-D-ala-D-ala + 0.139553 UTP + 0.409798 L-Valine + 0.000330231 Zinc => 52.2462 ADP + 52.2462 H+ + 52.242 Phosphate + 0.749462 Diphosphate  (cytosol)